Organism: Trifolium pratense
Source: MapMan bin assignment (PLAZA 5.0)

Genes assigned to this bin (2):
- TPR.G27370
- TPR.G6857

MapMan bin: RNA biosynthesis > RNA polymerase II-dependent transcription > transcription initiation > TFIIa basal transcription factor heterodimer > large subunit
Identifier: 15.3.3.1.1
Parent bin: RNA biosynthesis > RNA polymerase II-dependent transcription > transcription initiation > TFIIa basal transcription factor heterodimer
